D-ribose degradation in Cellulomonas denverensis

Class: Carbohydrate metabolism. Proteins placed by automatic annotation (unreviewed entries).

Sub-pathway: D-ribose 5-phosphate from beta-D-ribopyranose
Step 2 of 2: ribokinase (EC 2.7.1.15). Genes: rbsK (HGA03_12145, A0A7X6KW75)
  D-ribose + ATP = D-ribose 5-phosphate + ADP + H(+) [RHEA:13697]
